proanthocyanidins biosynthesis from flavanols

Organism: Zea mays CML228
Source: MaizeGDB_E2P2_CML228 E2P2 pathway table (computationally predicted pathway/genome database)

Identifier: PWY-641
Pathway class: Proanthocyanidin Biosynthesis
Linked pathways: an anthocyanidin -> anthocyanin biosynthesis; (2R,3S,4S)-leucocyanidin -> leucopelargonidin and leucocyanidin biosynthesis; (2R,3S,4S)-leucopelargonidin -> leucopelargonidin and leucocyanidin biosynthesis
Evidence in the reference record: experimental
References: PMID 12376625, 12368498, 11549766, 11283341

Summary (from the reference record of this pathway):
Proanthocyanin biosynthesis occurs in Arabidopsis mainly in the seed coat. Proanthocyanidin is a condensed tannin, or polymeric flavonol.

Steps:
1. a (2R,3S,4S)-leucoanthocyanidin + 2-oxoglutarate + dioxygen + H+ => an anthocyanidin with a 3-hydroxy group + succinate + CO2 + 2 H2O (EC 1.14.11.19; RXN-17677)
   no enzyme is linked to this step in the database
2. an anthocyanidin with a 3-hydroxy group + 2 NAD(P)H + H+ => a (2R,3R)-flavan-3-ol + 2 NAD(P)+ (EC 1.3.1.77; RXN-10693)
   enzyme: anthocyanidin reductase [(2R,3R)-flavan-3-ol-forming], encoded by Zm00022ab199920
3. a (2R,3R)-flavan-3-ol + UDP-α-D-glucose => a (2R,3R)-flavan-3-ol-3'-O-glucoside + UDP + H+ (EC 2.4.1; RXN-17698)
   no enzyme is linked to this step in the database
4. a (2R,3S,4S)-leucoanthocyanidin + NADPH + H+ => a (2R,3S)-flavan-3-ol + NADP+ + H2O (EC 1.17.1.3; RXN-10692)
   no enzyme is linked to this step in the database
5. a (2R,3S)-flavan-3-ol + UDP-α-D-glucose => a (2R,3S)-flavan-3-ol-3'-O-glucoside + UDP + H+ (EC 2.4.1; RXN-17699)
   no enzyme is linked to this step in the database
6. a (2R,3R)-flavan-3-ol-3'-O-glucoside + a (2R,3S)-flavan-3-ol-3'-O-glucoside + dioxygen => a proanthocyanidin + 2 H2O + 2 β-D-glucopyranose (RXN-10691)
   no enzyme is linked to this step in the database
   follows step 3

Genes (1): Zm00022ab199920
